UDP-N-acetyl-alpha-D-glucosamine biosynthesis in Halosimplex litoreum

Class: Nucleotide-sugar biosynthesis. Proteins placed by automatic annotation (unreviewed entries).

Other members. Genes: I7X12_00845 (A0A7T3FYP6)
